Menaquinone biosynthesis in Hoylesella buccalis ATCC 35310

Class: Quinol/quinone metabolism. Proteins placed by automatic annotation (unreviewed entries).

Sub-pathway: menaquinol from 1,4-dihydroxy-2-naphthoate
Step 1 of 2: 1,4-dihydroxy-2-naphthoate polyprenyltransferase (EC 2.5.1.74). Genes: menA (HMPREF0650_0075, D1W6Y8)
  an all-trans-polyprenyl diphosphate + 1,4-dihydroxy-2-naphthoate + H(+) = a 2-demethylmenaquinol + CO2 + diphosphate [RHEA:26478]
Step 2 of 2: demethylmenaquinone methyltransferase (EC 2.1.1.163). Genes: menG (HMPREF0650_0782, D1W5B7)
  a 2-demethylmenaquinol + S-adenosyl-L-methionine = a menaquinol + S-adenosyl-L-homocysteine + H(+) [RHEA:42640]

Not placed at a step:
Member: 2-succinyl-5-enolpyruvyl-6-hydroxy-3-cyclohexene-1-carboxylic-acid synthase (EC 2.2.1.9). Genes: menD (HMPREF0650_1635, D1W647)
  isochorismate + 2-oxoglutarate + H(+) = 5-enolpyruvoyl-6-hydroxy-2-succinyl-cyclohex-3-ene-1-carboxylate + CO2 [RHEA:25593]
Member: 1,4-dihydroxy-2-naphthoyl-CoA synthase (EC 4.1.3.36). Genes: menB (HMPREF0650_1636, D1W648)
  2-succinylbenzoyl-CoA + H(+) = 1,4-dihydroxy-2-naphthoyl-CoA + H2O [RHEA:26562]
